LOC106326069 targets (part 2 of 2)
Brassica oleracea, PlantRegMap

Product: ethylene-responsive transcription factor 9
Method: promoter motif matches that lie in conserved elements or pass the FunTFBS conservation filter

Targets with a motif in a conserved element, continued:
LOC106310126, LOC106310143, LOC106310168, LOC106310169, LOC106310185, LOC106310191, LOC106310224, LOC106310275, LOC106310350, LOC106310364, LOC106310384, LOC106310428, LOC106310439, LOC106310443, LOC106310454, LOC106310481, LOC106310490, LOC106310523, LOC106310531, LOC106310546, LOC106310555, LOC106310558, LOC106310592, LOC106310595, LOC106310650,
LOC106310652, LOC106310705, LOC106310742, LOC106310765, LOC106310776, LOC106310782, LOC106310804, LOC106310838, LOC106310840, LOC106310843, LOC106310856, LOC106310869, LOC106310917, LOC106310930, LOC106310939, LOC106311006, LOC106311017, LOC106311079, LOC106311085, LOC106311188, LOC106311217, LOC106311234, LOC106311244, LOC106311246, LOC106311286,
LOC106311364, LOC106311370, LOC106311378, LOC106311397, LOC106311411, LOC106311412, LOC106311423, LOC106311500, LOC106311530, LOC106311547, LOC106311559, LOC106311561, LOC106311567, LOC106311580, LOC106311587, LOC106311592, LOC106311595, LOC106311606, LOC106311631, LOC106311654, LOC106311656, LOC106311688, LOC106311692, LOC106311723, LOC106311728,
LOC106311730, LOC106311764, LOC106311768, LOC106311806, LOC106311809, LOC106311884, LOC106311906, LOC106311907, LOC106311933, LOC106311974, LOC106311992, LOC106311993, LOC106311994, LOC106311996, LOC106312037, LOC106312083, LOC106312089, LOC106312095, LOC106312110, LOC106312129, LOC106312130, LOC106312201, LOC106312228, LOC106312231, LOC106312249,
LOC106312255, LOC106312256, LOC106312258, LOC106312263, LOC106312277, LOC106312289, LOC106312323, LOC106312325, LOC106312357, LOC106312377, LOC106312411, LOC106312413, LOC106312430, LOC106312441, LOC106312453, LOC106312455, LOC106312460, LOC106312474, LOC106312476, LOC106312478, LOC106312484, LOC106312511, LOC106312536, LOC106312539, LOC106312543,
LOC106312563, LOC106312581, LOC106312635, LOC106312637, LOC106312655, LOC106312656, LOC106312657, LOC106312663, LOC106312702, LOC106312705, LOC106312719, LOC106312721, LOC106312761, LOC106312769, LOC106312777, LOC106312804, LOC106312811, LOC106312817, LOC106312834, LOC106312848, LOC106312859, LOC106312871, LOC106312874, LOC106312885, LOC106312913,
LOC106312915, LOC106312931, LOC106312984, LOC106313022, LOC106313083, LOC106313108, LOC106313135, LOC106313162, LOC106313188, LOC106313207, LOC106313267, LOC106313297, LOC106313301, LOC106313324, LOC106313350, LOC106313381, LOC106313424, LOC106313426, LOC106313512, LOC106313521, LOC106313544, LOC106313564, LOC106313575, LOC106313601, LOC106313605,
LOC106313610, LOC106313664, LOC106313669, LOC106313673, LOC106313691, LOC106313704, LOC106313729, LOC106313740, LOC106313746, LOC106313756, LOC106313759, LOC106313842, LOC106313887, LOC106313933, LOC106313952, LOC106313960, LOC106313971, LOC106313974, LOC106313975, LOC106314012, LOC106314070, LOC106314135, LOC106314179, LOC106314217, LOC106314281,
LOC106314338, LOC106314413, LOC106314599, LOC106314617, LOC106314779, LOC106314791, LOC106314917, LOC106314927, LOC106314937, LOC106314970, LOC106315033, LOC106315045, LOC106315123, LOC106315175, LOC106315209, LOC106315238, LOC106315298, LOC106315318, LOC106315335, LOC106315345, LOC106315406, LOC106315418, LOC106315455, LOC106315458, LOC106315482,
LOC106315507, LOC106315542, LOC106315547, LOC106315548, LOC106315569, LOC106315571, LOC106315585, LOC106315602, LOC106315608, LOC106315633, LOC106315649, LOC106315663, LOC106315681, LOC106315683, LOC106315717, LOC106315744, LOC106315756, LOC106315758, LOC106315798, LOC106315813, LOC106315818, LOC106315843, LOC106315848, LOC106315868, LOC106315869,
LOC106315878, LOC106315884, LOC106315918, LOC106315946, LOC106315949, LOC106315952, LOC106316069, LOC106316078, LOC106316094, LOC106316163, LOC106316378, LOC106316398, LOC106316429, LOC106316432, LOC106316433, LOC106316452, LOC106316459, LOC106316474, LOC106316527, LOC106316594, LOC106316661, LOC106316723, LOC106316786, LOC106316800, LOC106316825,
LOC106316853, LOC106316856, LOC106316860, LOC106316906, LOC106316978, LOC106317027, LOC106317063, LOC106317067, LOC106317125, LOC106317131, LOC106317301, LOC106317321, LOC106317371, LOC106317381, LOC106317394, LOC106317403, LOC106317520, LOC106317543, LOC106317544, LOC106317545, LOC106317622, LOC106317722, LOC106317724, LOC106317726, LOC106317742,
LOC106317743, LOC106317773, LOC106317786, LOC106317836, LOC106317851, LOC106317852, LOC106317870, LOC106317881, LOC106317889, LOC106317892, LOC106317893, LOC106317895, LOC106317907, LOC106317973, LOC106317977, LOC106317989, LOC106318001, LOC106318013, LOC106318016, LOC106318021, LOC106318025, LOC106318035, LOC106318036, LOC106318045, LOC106318062,
LOC106318065, LOC106318072, LOC106318085, LOC106318089, LOC106318097, LOC106318099, LOC106318100, LOC106318104, LOC106318108, LOC106318117, LOC106318124, LOC106318125, LOC106318144, LOC106318146, LOC106318158, LOC106318191, LOC106318214, LOC106318231, LOC106318239, LOC106318240, LOC106318245, LOC106318250, LOC106318264, LOC106318284, LOC106318285,
LOC106318298, LOC106318313, LOC106318319, LOC106318339, LOC106318371, LOC106318393, LOC106318418, LOC106318424, LOC106318477, LOC106318512, LOC106318521, LOC106318525, LOC106318537, LOC106318547, LOC106318558, LOC106318559, LOC106318567, LOC106318592, LOC106318595, LOC106318631, LOC106318643, LOC106318648, LOC106318662, LOC106318676, LOC106318686,
LOC106318710, LOC106318746, LOC106318748, LOC106318762, LOC106318770, LOC106318777, LOC106318819, LOC106318837, LOC106318858, LOC106318864, LOC106318865, LOC106318871, LOC106318897, LOC106318912, LOC106318931, LOC106318932, LOC106318934, LOC106318936, LOC106318952, LOC106318953, LOC106318954, LOC106318965, LOC106318986, LOC106318994, LOC106318999,
LOC106319021, LOC106319024, LOC106319038, LOC106319071, LOC106319150, LOC106319156, LOC106319167, LOC106319168, LOC106319172, LOC106319210, LOC106319212, LOC106319226, LOC106319229, LOC106319238, LOC106319248, LOC106319258, LOC106319261, LOC106319280, LOC106319282, LOC106319303, LOC106319311, LOC106319312, LOC106319315, LOC106319316, LOC106319326,
LOC106319336, LOC106319356, LOC106319357, LOC106319385, LOC106319400, LOC106319426, LOC106319443, LOC106319448, LOC106319477, LOC106319478, LOC106319494, LOC106319513, LOC106319517, LOC106319566, LOC106319598, LOC106319691, LOC106319707, LOC106319762, LOC106319764, LOC106319877, LOC106319907, LOC106319928, LOC106319998, LOC106320021, LOC106320090,
LOC106320098, LOC106320108, LOC106320111, LOC106320141, LOC106320154, LOC106320164, LOC106320183, LOC106320190, LOC106320196, LOC106320201, LOC106320214, LOC106320215, LOC106320247, LOC106320264, LOC106320288, LOC106320311, LOC106320339, LOC106320353, LOC106320363, LOC106320416, LOC106320447, LOC106320450, LOC106320481, LOC106320483, LOC106320488,
LOC106320587, LOC106320588, LOC106320599, LOC106320647, LOC106320716, LOC106320722, LOC106320774, LOC106320777, LOC106320781, LOC106320796, LOC106320817, LOC106320823, LOC106320863, LOC106320960, LOC106320971, LOC106320972, LOC106320980, LOC106321015, LOC106321025, LOC106321107, LOC106321166, LOC106321206, LOC106321220, LOC106321493, LOC106321516,
LOC106321545, LOC106321609, LOC106321648, LOC106321815, LOC106322060, LOC106322088, LOC106322442, LOC106322445, LOC106322447, LOC106322534, LOC106322536, LOC106322579, LOC106322596, LOC106322624, LOC106322634, LOC106322685, LOC106322686, LOC106322689, LOC106322756, LOC106322764, LOC106322796, LOC106322800, LOC106322832, LOC106322843, LOC106322868,
LOC106322871, LOC106322874, LOC106322919, LOC106322923, LOC106322928, LOC106322979, LOC106322980, LOC106322986, LOC106323050, LOC106323056, LOC106323074, LOC106323078, LOC106323117, LOC106323122, LOC106323129, LOC106323138, LOC106323144, LOC106323169, LOC106323174, LOC106323199, LOC106323259, LOC106323271, LOC106323301, LOC106323319, LOC106323327,
LOC106323329, LOC106323407, LOC106323441, LOC106323692, LOC106323719, LOC106323778, LOC106323795, LOC106323818, LOC106323915, LOC106323937, LOC106323975, LOC106324023, LOC106324096, LOC106324136, LOC106324142, LOC106324170, LOC106324174, LOC106324226, LOC106324257, LOC106324278, LOC106324347, LOC106324412, LOC106324437, LOC106324525, LOC106324582,
LOC106324594, LOC106324603, LOC106324616, LOC106324650, LOC106324694, LOC106324695, LOC106324703, LOC106324711, LOC106324720, LOC106324742, LOC106324746, LOC106324819, LOC106324839, LOC106324840, LOC106324878, LOC106324880, LOC106324913, LOC106324933, LOC106324935, LOC106324959, LOC106324979, LOC106325019, LOC106325137, LOC106325146, LOC106325187,
LOC106325265, LOC106325380, LOC106325427, LOC106325472, LOC106325530, LOC106325553, LOC106325591, LOC106325645, LOC106325671, LOC106325691, LOC106325759, LOC106325774, LOC106325859, LOC106325863, LOC106325884, LOC106325907, LOC106325927, LOC106325963, LOC106325971, LOC106325981, LOC106326064, LOC106326068, LOC106326125, LOC106326148, LOC106326149,
LOC106326203, LOC106326301, LOC106326369, LOC106326399, LOC106326402, LOC106326451, LOC106326465, LOC106326469, LOC106326480, LOC106326640, LOC106326714, LOC106326718, LOC106326726, LOC106326736, LOC106326743, LOC106326766, LOC106326767, LOC106326768, LOC106326774, LOC106326797, LOC106326833, LOC106326842, LOC106326880, LOC106326906, LOC106326921,
LOC106326932, LOC106326943, LOC106326962, LOC106326969, LOC106326980, LOC106327033, LOC106327098, LOC106327119, LOC106327163, LOC106327177, LOC106327201, LOC106327222, LOC106327229, LOC106327242, LOC106327254, LOC106327291, LOC106327292, LOC106327295, LOC106327302, LOC106327321, LOC106327328, LOC106327329, LOC106327339, LOC106327377, LOC106327392,
LOC106327465, LOC106327521, LOC106327524, LOC106327564, LOC106327592, LOC106327610, LOC106327618, LOC106327626, LOC106327658, LOC106327684, LOC106327721, LOC106327742, LOC106327750, LOC106327761, LOC106327779, LOC106327790, LOC106327820, LOC106327821, LOC106327908, LOC106327932, LOC106327945, LOC106327949, LOC106327950, LOC106327963, LOC106328010,
LOC106328011, LOC106328020, LOC106328026, LOC106328047, LOC106328069, LOC106328080, LOC106328115, LOC106328130, LOC106328178, LOC106328179, LOC106328188, LOC106328309, LOC106328320, LOC106328342, LOC106328359, LOC106328370, LOC106328380, LOC106328402, LOC106328406, LOC106328416, LOC106328432, LOC106328437, LOC106328438, LOC106328443, LOC106328476,
LOC106328492, LOC106328577, LOC106328600, LOC106328734, LOC106328755, LOC106328758, LOC106328759, LOC106328773, LOC106328774, LOC106328825, LOC106328850, LOC106328856, LOC106328859, LOC106328865, LOC106329002, LOC106329019, LOC106329020, LOC106329080, LOC106329101, LOC106329102, LOC106329176, LOC106329215, LOC106329297, LOC106329325, LOC106329360,
LOC106329367, LOC106329407, LOC106329452, LOC106329473, LOC106329482, LOC106329495, LOC106329551, LOC106329683, LOC106329696, LOC106329715, LOC106329787, LOC106329825, LOC106329831, LOC106329888, LOC106329909, LOC106329913, LOC106329936, LOC106329991, LOC106330007, LOC106330058, LOC106330069, LOC106330093, LOC106330162, LOC106330169, LOC106330209,
LOC106330217, LOC106330232, LOC106330267, LOC106330447, LOC106330452, LOC106330475, LOC106330543, LOC106330685, LOC106330692, LOC106330795, LOC106330924, LOC106330946, LOC106330973, LOC106331029, LOC106331230, LOC106331237, LOC106331259, LOC106331264, LOC106331305, LOC106331345, LOC106331348, LOC106331362, LOC106331370, LOC106331385, LOC106331388,
LOC106331413, LOC106331434, LOC106331487, LOC106331490, LOC106331491, LOC106331492, LOC106331500, LOC106331506, LOC106331539, LOC106331556, LOC106331569, LOC106331592, LOC106331593, LOC106331595, LOC106331607, LOC106331629, LOC106331675, LOC106331686, LOC106331699, LOC106331709, LOC106331712, LOC106331736, LOC106331737, LOC106331738, LOC106331763,
LOC106331789, LOC106331790, LOC106331805, LOC106331814, LOC106331833, LOC106331917, LOC106331966, LOC106331981, LOC106331987, LOC106332004, LOC106332011, LOC106332058, LOC106332067, LOC106332091, LOC106332103, LOC106332107, LOC106332146, LOC106332155, LOC106332232, LOC106332254, LOC106332256, LOC106332279, LOC106332315, LOC106332320, LOC106332405,
LOC106332427, LOC106332429, LOC106332433, LOC106332487, LOC106332497, LOC106332560, LOC106332590, LOC106332594, LOC106332623, LOC106332712, LOC106332752, LOC106332755, LOC106332762, LOC106332776, LOC106332796, LOC106332801, LOC106332834, LOC106332850, LOC106332898, LOC106332940, LOC106332987, LOC106332990, LOC106333030, LOC106333057, LOC106333115,
LOC106333167, LOC106333204, LOC106333247, LOC106333252, LOC106333408, LOC106333437, LOC106333547, LOC106333566, LOC106333573, LOC106333658, LOC106333682, LOC106333696, LOC106333730, LOC106333744, LOC106333769, LOC106333809, LOC106333825, LOC106333835, LOC106333859, LOC106333868, LOC106333884, LOC106333933, LOC106333939, LOC106333941, LOC106333959,
LOC106333991, LOC106334010, LOC106334014, LOC106334090, LOC106334096, LOC106334100, LOC106334101, LOC106334139, LOC106334147, LOC106334174, LOC106334225, LOC106334268, LOC106334304, LOC106334430, LOC106334439, LOC106334445, LOC106334453, LOC106334458, LOC106334476, LOC106334484, LOC106334530, LOC106334533, LOC106334540, LOC106334552, LOC106334578,
LOC106334582, LOC106334597, LOC106334616, LOC106334655, LOC106334669, LOC106334684, LOC106334685, LOC106334686, LOC106334721, LOC106334756, LOC106334784, LOC106334793, LOC106334817, LOC106334818, LOC106334846, LOC106334849, LOC106334850, LOC106334898, LOC106334910, LOC106334918, LOC106334920, LOC106334931, LOC106334962, LOC106334965, LOC106334981,
LOC106335028, LOC106335044, LOC106335064, LOC106335067, LOC106335080, LOC106335083, LOC106335087, LOC106335098, LOC106335122, LOC106335128, LOC106335150, LOC106335163, LOC106335165, LOC106335184, LOC106335234, LOC106335247, LOC106335250, LOC106335280, LOC106335284, LOC106335297, LOC106335301, LOC106335309, LOC106335320, LOC106335323, LOC106335334,
LOC106335351, LOC106335365, LOC106335383, LOC106335397, LOC106335403, LOC106335454, LOC106335472, LOC106335486, LOC106335533, LOC106335550, LOC106335613, LOC106335629, LOC106335653, LOC106335692, LOC106335726, LOC106335760, LOC106335787, LOC106335834, LOC106335841, LOC106335845, LOC106335889, LOC106335923, LOC106335926, LOC106335952, LOC106335960,
LOC106335981, LOC106336010, LOC106336016, LOC106336020, LOC106336023, LOC106336048, LOC106336055, LOC106336061, LOC106336075, LOC106336110, LOC106336111, LOC106336129, LOC106336149, LOC106336151, LOC106336158, LOC106336175, LOC106336195, LOC106336223, LOC106336272, LOC106336317, LOC106336379, LOC106336395, LOC106336424, LOC106336432, LOC106336459,
LOC106336478, LOC106336484, LOC106336499, LOC106336503, LOC106336504, LOC106336513, LOC106336544, LOC106336566, LOC106336592, LOC106336606, LOC106336656, LOC106336671, LOC106336686, LOC106336760, LOC106336768, LOC106336776, LOC106336777, LOC106336865, LOC106336911, LOC106336919, LOC106336928, LOC106337008, LOC106337024, LOC106337054, LOC106337067,
LOC106337078, LOC106337087, LOC106337097, LOC106337102, LOC106337111, LOC106337179, LOC106337261, LOC106337271, LOC106337284, LOC106337295, LOC106337298, LOC106337307, LOC106337324, LOC106337436, LOC106337445, LOC106337475, LOC106337478, LOC106337488, LOC106337503, LOC106337511, LOC106337555, LOC106337613, LOC106337636, LOC106337649, LOC106337678,
LOC106337680, LOC106337701, LOC106337720, LOC106337823, LOC106337872, LOC106337874, LOC106337884, LOC106337897, LOC106337921, LOC106337936, LOC106337965, LOC106337979, LOC106338066, LOC106338072, LOC106338115, LOC106338117, LOC106338170, LOC106338331, LOC106338547, LOC106338597, LOC106338629, LOC106338632, LOC106338640, LOC106338644, LOC106338743,
LOC106338746, LOC106338791, LOC106338802, LOC106338882, LOC106338915, LOC106338949, LOC106338967, LOC106338976, LOC106339018, LOC106339067, LOC106339120, LOC106339162, LOC106339196, LOC106339204, LOC106339248, LOC106339256, LOC106339275, LOC106339283, LOC106339337, LOC106339364, LOC106339373, LOC106339392, LOC106339394, LOC106339406, LOC106339408,
LOC106339418, LOC106339435, LOC106339437, LOC106339474, LOC106339520, LOC106339530, LOC106339541, LOC106339544, LOC106339561, LOC106339577, LOC106339677, LOC106339735, LOC106339793, LOC106339810, LOC106339923, LOC106339967, LOC106339979, LOC106340063, LOC106340068, LOC106340078, LOC106340080, LOC106340103, LOC106340104, LOC106340175, LOC106340301,
LOC106340323, LOC106340332, LOC106340436, LOC106340540, LOC106340543, LOC106340682, LOC106340697, LOC106340814, LOC106340816, LOC106340824, LOC106340864, LOC106340936, LOC106341003, LOC106341030, LOC106341079, LOC106341093, LOC106341201, LOC106341245, LOC106341252, LOC106341287, LOC106341302, LOC106341369, LOC106341380, LOC106341386, LOC106341405,
LOC106341434, LOC106341490, LOC106341491, LOC106341494, LOC106341565, LOC106341572, LOC106341601, LOC106341659, LOC106341690, LOC106341691, LOC106341692, LOC106341696, LOC106341713, LOC106341723, LOC106341769, LOC106341773, LOC106341802, LOC106341828, LOC106341861, LOC106341894, LOC106341904, LOC106341945, LOC106341950, LOC106341960, LOC106341982,
LOC106342003, LOC106342015, LOC106342024, LOC106342043, LOC106342058, LOC106342064, LOC106342068, LOC106342093, LOC106342113, LOC106342132, LOC106342137, LOC106342159, LOC106342173, LOC106342190, LOC106342376, LOC106342389, LOC106342407, LOC106342448, LOC106342467, LOC106342488, LOC106342494, LOC106342506, LOC106342524, LOC106342528, LOC106342538,
LOC106342546, LOC106342591, LOC106342594, LOC106342595, LOC106342603, LOC106342619, LOC106342634, LOC106342639, LOC106342648, LOC106342691, LOC106342697, LOC106342732, LOC106342740, LOC106342793, LOC106342801, LOC106342808, LOC106342824, LOC106342856, LOC106342864, LOC106342902, LOC106343052, LOC106343104, LOC106343108, LOC106343147, LOC106343166,
LOC106343275, LOC106343293, LOC106343302, LOC106343311, LOC106343329, LOC106343334, LOC106343339, LOC106343341, LOC106343411, LOC106343427, LOC106343431, LOC106343487, LOC106343493, LOC106343509, LOC106343510, LOC106343515, LOC106343517, LOC106343519, LOC106343554, LOC106343583, LOC106343588, LOC106343602, LOC106343637, LOC106343641, LOC106343642,
LOC106343668, LOC106343683, LOC106343686, LOC106343695, LOC106343698, LOC106343707, LOC106343725, LOC106343733, LOC106343746, LOC106343757, LOC106343794, LOC106343837, LOC106343862, LOC106343869, LOC106343915, LOC106343937, LOC106343961, LOC106343991, LOC106344015, LOC106344019, LOC106344022, LOC106344150, LOC106344192, LOC106344251, LOC106344272,
LOC106344280, LOC106344282, LOC106344353, LOC106344379, LOC106344393, LOC106344454, LOC106344456, LOC106344515, LOC106344546, LOC106344568, LOC106344570, LOC106344592, LOC106344654, LOC106344660, LOC106344736, LOC106344878, LOC106344901, LOC106344957, LOC106344967, LOC106344980, LOC106344998, LOC106345011, LOC106345082, LOC106345101, nad4L,
nad5, orf101b, orf101e, orf116, orf119, TRNAA-CGC, TRNAA-UGC, TRNAC-GCA, TRNAE-UUC, TRNAF-GAA, TRNAG-GCC, TRNAG-UCC, TRNAH-GUG, TRNAI-AAU, TRNAI-UAU, TRNAK-CUU, TRNAK-UUU, TRNAL-AAG, TRNAP-UGG, TRNAQ-CUG, TRNAR-ACG, TRNAR-CCU, TRNAR-UCU, TRNAS-AGA, TRNAS-UGA,
TRNAT-AGU, TRNAT-UGU, TRNAV-AAC, TRNAW-CCA, trnG, trnK, trnQ
